Organism: Dolichospermum compactum NIES-806. Proteins placed by automatic annotation (unreviewed entries).

Sub-pathway: 5-aminolevulinate from L-glutamyl-tRNA(Glu)
Step 1 of 2: glutamyl-tRNA reductase (EC 1.2.1.70). Genes: hemA (NIES806_21600, A0A1Z4V356)
  (S)-4-amino-5-oxopentanoate + tRNA(Glu) + NADP(+) = L-glutamyl-tRNA(Glu) + NADPH + H(+) [RHEA:12344]
Step 2 of 2: glutamate-1-semialdehyde 2,1-aminomutase (EC 5.4.3.8). Genes: hemL (NIES806_06500, A0A1Z4UZ59)
  (S)-4-amino-5-oxopentanoate = 5-aminolevulinate [RHEA:14265]

Sub-pathway: coproporphyrinogen-III from 5-aminolevulinate
Step 1 of 4: porphobilinogen synthase (EC 4.2.1.24). Genes: NIES806_05240 (A0A1Z4UYK6), NIES806_10520 (A0A1Z4V028)
  2 5-aminolevulinate = porphobilinogen + 2 H2O + H(+) [RHEA:24064]
Step 4 of 4: uroporphyrinogen decarboxylase (EC 4.1.1.37). Genes: hemE (NIES806_31850, A0A1Z4V639)
  uroporphyrinogen III + 4 H(+) = coproporphyrinogen III + 4 CO2 [RHEA:19865]

Sub-pathway: protoporphyrinogen-IX from coproporphyrinogen-III (AdoMet route)
Step 1 of 1: coproporphyrinogen dehydrogenase (EC 1.3.98.3). Genes: NIES806_40110 (A0A1Z4V875)
  coproporphyrinogen III + 2 S-adenosyl-L-methionine = protoporphyrinogen IX + 2 5'-deoxyadenosine + 2 L-methionine + 2 CO2 [RHEA:15425]

Sub-pathway: protoporphyrinogen-IX from coproporphyrinogen-III (O2 route)
Step 1 of 1: coproporphyrinogen oxidase (EC 1.3.3.3). Genes: hemF (NIES806_08700, A0A1Z4UZZ4)
  coproporphyrinogen III + O2 + 2 H(+) = protoporphyrinogen IX + 2 CO2 + 2 H2O [RHEA:18257]

Sub-pathway: protoporphyrin-IX from protoporphyrinogen-IX
Step 1 of 1. Genes: NIES806_19830 (A0A1Z4V322)
  protoporphyrinogen IX + 3 A = protoporphyrin IX + 3 AH2 [RHEA:62000]

Pathway: protoporphyrin-IX biosynthesis (porphyrin-containing compound metabolism) in Dolichospermum compactum NIES-806.
